# Xanthomonas campestris pv. campestris WHRI 8955

Carbohydrate-active enzymes of this genome, by CAZy family (locus or protein name [GenBank protein]).
Taxonomy ID: 340
Lineage: cellular organisms; Bacteria; Pseudomonadati; Pseudomonadota; Gammaproteobacteria; Lysobacterales; Lysobacteraceae; Xanthomonas; Xanthomonas campestris
Glycoside Hydrolases (GH) in 95 proteins; GlycosylTransferases (GT) in 57 proteins; Polysaccharide Lyases (PL) in 8 proteins; Carbohydrate Esterases (CE) in 8 proteins; Carbohydrate-Binding Modules (CBM) in 14 proteins

GH1 (1): ABQF06_018365 [XFC86039.1]
GH2 (4): ABQF06_020540 (GalB) [XFC86426.1]; ABQF06_014260 (GalA) [XFC85311.1]; ABQF06_005965 [XFC87619.1]; ABQF06_004905 [XFC87433.1]
GH3 (7): ABQF06_011825 [XFC84865.1]; ABQF06_014270 (fragment) [XFC85313.1]; ABQF06_014125 (NagZ) [XFC85285.1]; ABQF06_020475 [XFC86415.1]; ABQF06_005960 [XFC87618.1]; ABQF06_018955 [XFC86146.1]; ABQF06_013495 [XFC88553.1]
GH5 (4): ABQF06_000140 [XFC88633.1]; ABQF06_000145 [XFC86566.1]; ABQF06_011810 [XFC84862.1]; ABQF06_000135 [XFC88632.1]
GH5+CBM2 (1): ABQF06_003215 [XFC87127.1]
GH5+CBM63 (1): ABQF06_003140 [XFC87114.1]
GH6 (1): ABQF06_004915 [XFC88446.1]
GH8 (1): ABQF06_017260 (BcsZ) [XFC85837.1]
GH9 (1): ABQF06_008575 [XFC88077.1]
GH10 (2): ABQF06_020535 [XFC86425.1]; ABQF06_020550 [XFC86428.1]
GH12 (2): ABQF06_003910 [XFC87252.1]; ABQF06_003915 [XFC87253.1]
GH13 (7): ABQF06_008130 [XFC88001.1]; ABQF06_008160 [XFC88006.1]; ABQF06_004015 [XFC88437.1]; ABQF06_016920 [XFC88584.1]; ABQF06_000705 (TreS) [XFC86670.1]; ABQF06_000700 [XFC86669.1]; ABQF06_002135 (TreY) [XFC86935.1]
GH15 (3): ABQF06_005300 [XFC87503.1]; ABQF06_019890 [XFC86312.1]; ABQF06_015245 [XFC85482.1]
GH16 (1): ABQF06_014625 [XFC85375.1]
GH18 (1): ABQF06_005975 [XFC87621.1]
GH19 (1): ABQF06_008085 [XFC87995.1]
GH20 (1): ABQF06_005970 [XFC87620.1]
GH23 (4): ABQF06_015700 [XFC85562.1]; ABQF06_008910 [XFC88135.1]; ABQF06_007645 [XFC87917.1]; ABQF06_003775 [XFC87227.1]
GH28 (2): ABQF06_003515 [XFC87177.1]; ABQF06_009205 [XFC88191.1]
GH29 (2): ABQF06_014265 [XFC85312.1]; ABQF06_005980 [XFC87622.1]
GH30 (2): ABQF06_015250 [XFC85483.1]; ABQF06_016350 [XFC85671.1]
GH31 (1): ABQF06_011920 [XFC84881.1]
GH33 (1): ABQF06_005930 [XFC87613.1]
GH35 (3): ABQF06_011925 (GalD) [XFC88538.1]; ABQF06_005945 (GalC) [XFC87616.1]; ABQF06_008475 [XFC88060.1]
GH37 (1): ABQF06_003165 (TreA) [XFC87119.1]
GH39 (1): ABQF06_019790 [XFC86294.1]
GH43 (1): ABQF06_020570 [XFC86431.1]
GH43+CBM91 (4): ABQF06_014685 [XFC88564.1]; ABQF06_020260 [XFC86378.1]; ABQF06_020470 [XFC88622.1]; ABQF06_000780 [XFC86683.1]
GH51 (1): ABQF06_014610 [XFC85372.1]
GH53 (2): ABQF06_002930 [XFC87077.1]; ABQF06_014255 [XFC85310.1]
GH67 (1): ABQF06_020455 [XFC86412.1]
GH73 (1): ABQF06_010975 [XFC84710.1]
GH74 (1): ABQF06_011935 [XFC84883.1]
GH77 (1): ABQF06_002130 [XFC86934.1]
GH84 (1): ABQF06_010545 [XFC84637.1]
GH92 (4): ABQF06_015230 [XFC85479.1]; ABQF06_004095 [XFC87284.1]; ABQF06_005950 [XFC87617.1]; ABQF06_021120 [XFC86520.1]
GH94 (1): ABQF06_020330 [XFC88619.1]
GH95 (1): ABQF06_011915 [XFC84880.1]
GH97 (2): ABQF06_004900 [XFC87432.1]; ABQF06_008145 [XFC88003.1]
GH103 (2): ABQF06_003520 (MltB) [XFC87178.1]; ABQF06_020760 [XFC86461.1]
GH113 (1): ABQF06_017295 [XFC85842.1]
GH125 (1): ABQF06_005955 [XFC88459.1]
GH144 (1): ABQF06_009535 [XFC88250.1]
GH146 (1): ABQF06_008510 [XFC88067.1]
GH186 (1): ABQF06_020695 [XFC86454.1]
GHnc (4): ABQF06_017830 [XFC85940.1]; ABQF06_002330 [XFC86971.1]; ABQF06_008045 [XFC88483.1]; ABQF06_014315 [XFC88558.1]
GT1 (2): ABQF06_008310 [XFC88031.1]; ABQF06_019215 [XFC86189.1]
GT2 (15): ABQF06_019920 [XFC86318.1]; ABQF06_018590 [XFC86078.1]; ABQF06_005190 [XFC87483.1]; ABQF06_017315 [XFC85845.1]; ABQF06_017305 [XFC85843.1]; ABQF06_012330 [XFC84956.1]; ABQF06_003245 (MdoH) [XFC87133.1]; ABQF06_018215 [XFC86010.1]; ABQF06_019155 [XFC86178.1]; ABQF06_005200 [XFC87485.1]; ABQF06_017270 (BcsA) [XFC85838.1]; ABQF06_005205 [XFC87486.1]; ABQF06_017630 [XFC85903.1]; ABQF06_006110 [XFC88461.1]; ABQF06_008300 [XFC88029.1]
GT2+GT2 (1): ABQF06_011090 [XFC84733.1]
GT2+GTnc (1): ABQF06_005815 [XFC87595.1]
GT4 (8): ABQF06_018355 [XFC86037.1]; ABQF06_004105 [XFC87286.1]; ABQF06_008245 [XFC88019.1]; ABQF06_015820 [XFC85576.1]; ABQF06_017670 [XFC85910.1]; ABQF06_017690 [XFC85913.1]; ABQF06_012300 [XFC88539.1]; ABQF06_012295 [XFC84950.1]
GT5 (1): ABQF06_002115 (GlgA) [XFC86931.1]
GT9 (1): ABQF06_015660 [XFC85555.1]
GT19 (1): ABQF06_013715 (LpxB) [XFC85209.1]
GT20 (2): ABQF06_005540 (GgpS) [XFC87547.1]; ABQF06_005295 (OtsA) [XFC87502.1]
GT25 (1): ABQF06_001045 [XFC86732.1]
GT26 (1): ABQF06_008270 [XFC88024.1]
GT28 (1): ABQF06_017050 (MurG) [XFC88586.1]
GT30 (1): ABQF06_004120 (WaaA) [XFC87289.1]
GT32 (1): ABQF06_008600 [XFC88081.1]
GT41 (1): ABQF06_016305 [XFC85662.1]
GT51 (4): ABQF06_015405 (PbpC) [XFC85512.1]; ABQF06_006105 (MtgA) [XFC87646.1]; ABQF06_005820 (MrcB) [XFC87596.1]; ABQF06_004575 [XFC87372.1]
GT70 (1): ABQF06_008260 [XFC88022.1]
GT84+GH189+GH94 (1): ABQF06_010395 [XFC88396.1]
GT94 (1): ABQF06_008250 [XFC88020.1]
GT105 (1): ABQF06_005175 [XFC87480.1]
GT119 (2): ABQF06_003475 (RodA) [XFC87173.1]; ABQF06_017055 (FtsW) [XFC85799.1]
GT121 (2): ABQF06_018595 [XFC86079.1]; ABQF06_004110 [XFC87287.1]
GTnc (6): ABQF06_005195 [XFC87484.1]; ABQF06_017340 [XFC85850.1]; ABQF06_017665 [XFC88592.1]; ABQF06_003845 [XFC87240.1]; ABQF06_003050 [XFC87100.1]; ABQF06_012480 [XFC84984.1]
PL1 (5): ABQF06_006380 [XFC87690.1]; ABQF06_009210 (fragment) [XFC88499.1]; ABQF06_017490 [XFC85877.1]; ABQF06_017480 (fragment) [XFC85875.1]; ABQF06_017485 [XFC85876.1]
PL3 (1): ABQF06_014425 [XFC85339.1]
PL4 (1): ABQF06_003920 [XFC87254.1]
PL10 (1): ABQF06_000625 (PelA) [XFC86656.1]
CE4 (1): ABQF06_001500 (PuuE) [XFC86818.1]
CE8 (1): ABQF06_000620 [XFC86655.1]
CE9 (1): ABQF06_003755 (NagA) [XFC87223.1]
CE11 (1): ABQF06_017020 (LpxC) [XFC85793.1]
CE12 (2): ABQF06_000745 [XFC86676.1]; ABQF06_000805 [XFC86688.1]
CE20 (2): ABQF06_011930 [XFC84882.1]; ABQF06_020460 [XFC86413.1]
CBM48+GH13 (5): ABQF06_005125 (GlgX) [XFC87472.1]; ABQF06_002145 (GlgX) [XFC86937.1]; ABQF06_002120 [XFC86932.1]; ABQF06_002125 (TreZ) [XFC86933.1]; ABQF06_000710 (GlgB) [XFC86671.1]
CBM50 (3): ABQF06_018620 [XFC86084.1]; ABQF06_012145 [XFC84921.1]; ABQF06_018800 [XFC86117.1]